Organism: Acerihabitans arboris. Proteins placed by automatic annotation (unreviewed entries).

Sub-pathway: IMP from 5-formamido-1-(5-phospho-D-ribosyl)imidazole-4-carboxamide
Step 1 of 1: IMP cyclohydrolase (EC 3.5.4.10); phosphoribosylaminoimidazolecarboxamide formyltransferase (EC 2.1.2.3). Genes: purH (GRH90_24690, A0A845SSV3)
  IMP + H2O = 5-formamido-1-(5-phospho-D-ribosyl)imidazole-4-carboxamide [RHEA:18445]
  (6R)-10-formyltetrahydrofolate + 5-amino-1-(5-phospho-beta-D-ribosyl)imidazole-4-carboxamide = 5-formamido-1-(5-phospho-D-ribosyl)imidazole-4-carboxamide + (6S)-5,6,7,8-tetrahydrofolate [RHEA:22192]

Sub-pathway: N(1)-(5-phospho-D-ribosyl)glycinamide from 5-phospho-alpha-D-ribose 1-diphosphate
Step 1 of 2: amidophosphoribosyltransferase (EC 2.4.2.14). Genes: purF (GRH90_21510, A0A845SQW0)
  5-phospho-beta-D-ribosylamine + L-glutamate + diphosphate = 5-phospho-alpha-D-ribose 1-diphosphate + L-glutamine + H2O [RHEA:14905]
Step 2 of 2: phosphoribosylamine--glycine ligase (EC 6.3.4.13). Genes: purD (GRH90_24695, A0A845SS59)
  5-phospho-beta-D-ribosylamine + glycine + ATP = N(1)-(5-phospho-beta-D-ribosyl)glycinamide + ADP + phosphate + H(+) [RHEA:17453]

Sub-pathway: N(2)-formyl-N(1)-(5-phospho-D-ribosyl)glycinamide from N(1)-(5-phospho-D-ribosyl)glycinamide (10-formyl THF route)
Step 1 of 1: phosphoribosylglycinamide formyltransferase 1 (EC 2.1.2.2). Genes: purN (GRH90_21945, A0A845SMZ9)
  N(1)-(5-phospho-beta-D-ribosyl)glycinamide + (6R)-10-formyltetrahydrofolate = N(2)-formyl-N(1)-(5-phospho-beta-D-ribosyl)glycinamide + (6S)-5,6,7,8-tetrahydrofolate + H(+) [RHEA:15053]

Sub-pathway: N(2)-formyl-N(1)-(5-phospho-D-ribosyl)glycinamide from N(1)-(5-phospho-D-ribosyl)glycinamide (formate route)
Step 1 of 1: phosphoribosylglycinamide formyltransferase 2 (EC 6.3.1.21). Genes: purT (GRH90_07250, A0A845SIS6)
  N(1)-(5-phospho-beta-D-ribosyl)glycinamide + formate + ATP = N(2)-formyl-N(1)-(5-phospho-beta-D-ribosyl)glycinamide + ADP + phosphate + H(+) [RHEA:24829]

Sub-pathway: 5-amino-1-(5-phospho-D-ribosyl)imidazole from N(2)-formyl-N(1)-(5-phospho-D-ribosyl)glycinamide
Step 1 of 2: phosphoribosylformylglycinamidine synthase (EC 6.3.5.3). Genes: purL (GRH90_23600, A0A845SKC2)
  N(2)-formyl-N(1)-(5-phospho-beta-D-ribosyl)glycinamide + L-glutamine + ATP + H2O = 2-formamido-N(1)-(5-O-phospho-beta-D-ribosyl)acetamidine + L-glutamate + ADP + phosphate + H(+) [RHEA:17129]
Step 2 of 2: phosphoribosylformylglycinamidine cyclo-ligase (EC 6.3.3.1). Genes: purM (GRH90_21950, A0A845SKF7)
  2-formamido-N(1)-(5-O-phospho-beta-D-ribosyl)acetamidine + ATP = 5-amino-1-(5-phospho-beta-D-ribosyl)imidazole + ADP + phosphate + H(+) [RHEA:23032]

Sub-pathway: 5-amino-1-(5-phospho-D-ribosyl)imidazole-4-carboxylate from 5-amino-1-(5-phospho-D-ribosyl)imidazole (N5-CAIR route)
Step 1 of 2: 5-(carboxyamino)imidazole ribonucleotide synthase (EC 6.3.4.18). Genes: purK (GRH90_20190, A0A845SPH5)
  5-amino-1-(5-phospho-beta-D-ribosyl)imidazole + hydrogencarbonate + ATP = 5-carboxyamino-1-(5-phospho-D-ribosyl)imidazole + ADP + phosphate + 2 H(+) [RHEA:19317]
Step 2 of 2: 5-(carboxyamino)imidazole ribonucleotide mutase (EC 5.4.99.18). Genes: purE (GRH90_20195, A0A845SR13)
  5-carboxyamino-1-(5-phospho-D-ribosyl)imidazole + H(+) = 5-amino-1-(5-phospho-D-ribosyl)imidazole-4-carboxylate [RHEA:13193]

Sub-pathway: 5-amino-1-(5-phospho-D-ribosyl)imidazole-4-carboxamide from 5-amino-1-(5-phospho-D-ribosyl)imidazole-4-carboxylate
Step 1 of 2: phosphoribosylaminoimidazolesuccinocarboxamide synthase (EC 6.3.2.6). Genes: purC (GRH90_21995, A0A845SN10)
  5-amino-1-(5-phospho-D-ribosyl)imidazole-4-carboxylate + L-aspartate + ATP = (2S)-2-[5-amino-1-(5-phospho-beta-D-ribosyl)imidazole-4-carboxamido]succinate + ADP + phosphate + 2 H(+) [RHEA:22628]
Step 2 of 2: adenylosuccinate lyase (EC 4.3.2.2). Genes: purB (GRH90_03825, A0A845SGY4)
  (2S)-2-[5-amino-1-(5-phospho-beta-D-ribosyl)imidazole-4-carboxamido]succinate = 5-amino-1-(5-phospho-beta-D-ribosyl)imidazole-4-carboxamide + fumarate [RHEA:23920]
  N(6)-(1,2-dicarboxyethyl)-AMP = fumarate + AMP [RHEA:16853]

Sub-pathway: formate from 10-formyl-5,6,7,8-tetrahydrofolate
Step 1 of 1: formyltetrahydrofolate deformylase (EC 3.5.1.10). Genes: purU (GRH90_06760, A0A845SMH6)
  (6R)-10-formyltetrahydrofolate + H2O = (6S)-5,6,7,8-tetrahydrofolate + formate + H(+) [RHEA:19833]

Not placed at a step:
Other members. Genes: GRH90_01725 (A0A845SEH3)

Pathway: IMP biosynthesis via de novo pathway (purine metabolism) in Acerihabitans arboris.
